Cellular respiration > glycolysis > cytosolic glycolysis > phosphoglycerate kinase
Cyanidioschyzon merolae, MapMan bin assignment (Mercator4 X4, Ensembl Plants 39)

Identifier: 2.1.1.5
Parent bin: Cellular respiration > glycolysis > cytosolic glycolysis

Genes assigned to this bin (1):
- CYME_CMJ305C (phosphoglycerate kinase)
